# Glycosaminoglycan biosynthesis - heparan sulfate / heparin - Eulemur rufifrons (Bennett's brown lemur)
KEGG pathway eruf00534
Organism: Eulemur rufifrons (Bennett's brown lemur) (Eukaryotes > Animals > Mammals > Primates)
Derived from the reference map by orthology, which does not show that the pathway is active here.
Only part of this genome's gene assignments is listed here.
Class: Metabolism > Glycan biosynthesis and metabolism

Heparan sulfate (HS) and heparin (Hep) are glycosaminoglycans with repeating disaccharide units that consist of alternating residues of alpha-D-glucosamine (GlcN) and uronic acid, the latter being either beta-D-glucuronic acid (GlcA) or alpha-L-iduronic acid (IdoA). In these sugar residues, sulfation modification may be performed at various positions. Structural studies show that Hep possesses a higher degree of sulfation than HS. The biosynthesis of HS/Hep occurs with the addition of the first GlcNAc residue by EXTL3 glycosyltransferase after completion of tetrasaccharide linkage region attached to serine residue of a core protein. The chain polymeraization is then catalyzed by EXT1 and EXT2 transferases. As the chain polymerizes, HS/Hep undergoes a series of modification reactions including N-deacetylation, N-sulfation, epimerization, and subsequently O-sulfation. As final products of biosynthesis, HS is present in the form of hepran sulfate proteoglycan (HSPG) whereas Hep exists as a sugar chain without a core protein. The proteoglycan families with HS, as well as CS (chondroitin sulfate), DS (dermatan sulfate), and KS (keratan sulfate), are composed of two main types depending on the subcellular locations: cell membrane and extracellular matrix. HS/Hep has been shown to bind to a variety of molecules, such as growth factors, chemokines, morphogens, and extracellular matrix components.

Glycosaminoglycan biosynthesis, heparan sulfate backbone (module M00059, complete in this genome)
1. (Gal)2 (GlcA)1 (Xyl)1 (Ser)1 => (Gal)2 (GlcA)1 (GlcNAc)1 (Xyl)1 (Ser)1. UDP-N-acetyl-D-glucosamine + G00157 <=> UDP + G00162 (R05930, EC 2.4.1.223). Catalysed by alpha-1,4-N-acetylglucosaminyltransferase EXTL2: EXTL2 (138389733).
2. (Gal)2 (GlcA)1 (GlcNAc)1 (Xyl)1 (Ser)1 => (Gal)2 (GlcA)2 (GlcNAc)1 (Xyl)1 (Ser)1. UDP-D-glucuronate + G00162 <=> UDP + G00163 (R05935, EC 2.4.1.225). Catalysed by glucuronyl/N-acetylglucosaminyl transferase EXT1: EXT1 (138381667); glucuronyl/N-acetylglucosaminyl transferase EXT2: EXT2 (138385248).
3. (Gal)2 (GlcA)2 (GlcNAc)1 (Xyl)1 (Ser)1 => (Gal)2 (GlcA)2 (GlcNAc)2 (Xyl)1 (Ser)1. UDP-N-acetyl-D-glucosamine + G00163 <=> UDP + G00164 (R05936, EC 2.4.1.224). Catalysed by alpha-1,4-N-acetylglucosaminyltransferase EXTL1: EXTL1 (138390528).

Glycosaminoglycan biosynthesis, linkage tetrasaccharide (module M00057, partly present)
1. [Protein]-L-serine => (Xyl)1 (Ser)1. UDP-D-xylose + [Protein]-L-serine <=> UDP + G00154 (R05925, EC 2.4.2.26). Catalysed by protein xylosyltransferase: XYLT2 (138392077), XYLT1 (138394073).
2. (Xyl)1 (Ser)1 => (Gal)1 (Xyl)1 (Ser)1. UDP-D-galactose + G00154 <=> UDP + G00155 (R05926, EC 2.4.1.133). Catalysed by xylosylprotein 4-beta-galactosyltransferase: B4GALT7 (138387070).
3. (Gal)1 (Xyl)1 (Ser)1 => (Gal)2 (Xyl)1 (Ser)1. Reaction R05927.
4. (Gal)2 (Xyl)1 (Ser)1 => (Gal)2 (GlcA)1 (Xyl)1 (Ser)1. Reaction R05928.

Further reactions
- G00164 + UDP-D-glucuronate <=> G00165 + UDP (R10138, EC 2.4.1.225). Catalysed by glucuronyl/N-acetylglucosaminyl transferase EXT1: EXT1; glucuronyl/N-acetylglucosaminyl transferase EXT2: EXT2.
- G00165 + UDP-N-acetyl-D-glucosamine <=> G13062 + UDP (R10139, EC 2.4.1.224). Catalysed by glucuronyl/N-acetylglucosaminyl transferase EXT1: EXT1; glucuronyl/N-acetylglucosaminyl transferase EXT2: EXT2.

Other genes on the map
- GLCE (138375008): heparosan-N-sulfate-glucuronate 5-epimerase [K01793; EC 5.1.3.17]
- NDST1 (138392960): heparan sulfate N-deacetylase/N-sulfotransferase NDST1 [K02576; EC 3.5.1.-, 2.8.2.8]
- NDST2 (138376609): heparan sulfate N-deacetylase/N-sulfotransferase NDST2 [K02577; EC 3.5.1.-, 2.8.2.8]
- NDST3 (138375483): heparan sulfate N-deacetylase/N-sulfotransferase NDST3 [K02578; EC 3.5.1.-, 2.8.2.8]
- NDST4 (138375476): heparan sulfate N-deacetylase/N-sulfotransferase NDST4 [K02579; EC 3.5.1.-, 2.8.2.8]
- HS3ST2 (138394526): [heparan sulfate]-glucosamine 3-sulfotransferase 2 [K07808; EC 2.8.2.29]
- HS6ST3 (138382602): heparan sulfate 6-O-sulfotransferase HS6ST3 [K08103; EC 2.8.2.-]

Modules complete in this genome
- Glycosaminoglycan biosynthesis, heparan sulfate backbone (M00059)
